Pathway: Chloroalkane and chloroalkene degradation - Nostoc punctiforme
KEGG pathway npu00625
Organism: Nostoc punctiforme (Prokaryotes > Bacteria > Cyanobacteriota > Nostoc)
Genes are placed on KEGG's reference pathway by orthology. The organism may not use every step.
Class: Metabolism > Xenobiotics biodegradation and metabolism

## Reactions
  Chloroacetaldehyde => Chloroacetic acid. Chloroacetaldehyde + NAD+ + H2O <=> Chloroacetic acid + NADH + H+ (R05286, EC 1.2.1.3). Catalysed by aldehyde dehydrogenase (NAD+): Npun_F0840.
  Chloroacetic acid => Glycolate. Chloroacetic acid + H2O <=> Glycolate + Hydrochloric acid (R05287, EC 3.8.1.2). Catalysed by 2-haloacid dehalogenase: Npun_F5304.
  trans-3-Chloro-2-propene-1-ol => trans-3-Chloroallyl aldehyde. trans-3-Chloro-2-propene-1-ol + NAD+ <=> trans-3-Chloroallyl aldehyde + NADH + H+ (R05233, EC 1.1.1.1). Catalysed by S-(hydroxymethyl)glutathione dehydrogenase / alcohol dehydrogenase: Npun_R1946; acetaldehyde dehydrogenase / alcohol dehydrogenase: Npun_F2137.
  trans-3-Chloroallyl aldehyde => trans-3-Chloroacrylic acid. trans-3-Chloroallyl aldehyde + H2O <=> trans-3-Chloroacrylic acid + 2 H+ (R05237, EC 1.2.1.3). Catalysed by aldehyde dehydrogenase (NAD+): Npun_F0840.
  cis-3-Chloro-2-propene-1-ol => cis-3-Chloroallyl aldehyde. cis-3-Chloro-2-propene-1-ol + NAD+ <=> cis-3-Chloroallyl aldehyde + NADH + H+ (R05234, EC 1.1.1.1). Catalysed by S-(hydroxymethyl)glutathione dehydrogenase / alcohol dehydrogenase: Npun_R1946; acetaldehyde dehydrogenase / alcohol dehydrogenase: Npun_F2137.
  cis-3-Chloroallyl aldehyde => cis-3-Chloroacrylic acid. cis-3-Chloroallyl aldehyde + H2O <=> cis-3-Chloroacrylic acid + 2 H+ (R05238, EC 1.2.1.3). Catalysed by aldehyde dehydrogenase (NAD+): Npun_F0840.
  Acetylene => Ethylene. Acetylene + Reduced ferredoxin + 2 H+ + ATP + H2O <=> Ethylene + Oxidized ferredoxin + ADP + Orthophosphate (R05496, EC 1.18.6.1). Catalysed by nitrogenase iron protein NifH: Npun_R1035, Npun_F5903, Npun_R0415; nitrogenase molybdenum-iron protein beta chain: Npun_R0390.
